Glycogen biosynthesis in Nocardia panacis

Class: Glycan biosynthesis. Proteins placed by automatic annotation (unreviewed entries).

Member: glucose-1-phosphate adenylyltransferase (EC 2.7.7.27). Genes: glgC (D5S18_00135, A0A3A4KXR5)
  alpha-D-glucose 1-phosphate + ATP + H(+) = ADP-alpha-D-glucose + diphosphate [RHEA:12120]
Other members. Genes: glgB (D5S18_03600, A0A3A4KW46)
